Organism: Daucus carota
Source: MapMan bin assignment (PLAZA 5.0)

Genes assigned to this bin (3):
- DCAR_031657
- DCAR_032222
- DCAR_032439

MapMan bin: Cellular respiration > oxidative phosphorylation > NADH dehydrogenase complex > module Q (electron output) > component NQO5
Identifier: 2.4.1.2.2
Parent bin: Cellular respiration > oxidative phosphorylation > NADH dehydrogenase complex > module Q (electron output)
